Pyruvate fermentation to lactate in Staphylococcus xylosus

Class: Fermentation. Proteins placed by automatic annotation (unreviewed entries).

Sub-pathway: (S)-lactate from pyruvate
Step 1 of 1: L-lactate dehydrogenase (EC 1.1.1.27). Genes: ldhA (A5H0E0)
  (S)-lactate + NAD(+) = pyruvate + NADH + H(+) [RHEA:23444]
